# not assigned (part 1 of 5)

Organism: Arabidopsis thaliana
Source: MapMan bin assignment (Mercator4 X4, Ensembl Plants 39)

not assigned > annotated (6381):
3xHMG-box1, 3xHMG-box2, 4CL8, A/N-InvB, A/N-InvC, A/N-InvD, A/N-InvF, A7, AAE1, AAE11, AAE12, AAE15, AAE17, AAE2, AAE5, AATP1, ABAP1, ABCB27, ABCE3, ABCF2, ABCF4, ABCI10, ABCI11, ABCI19, ABCI20,
ABCI21, ABCI9, ABI2, ACA2, ACA8, ACBP1, ACBP2, ACBP3, ACBP4, ACBP5, ACD1-LIKE, ACD6, ACL, ACR1, ACR10, ACR11, ACR12, ACR3, ACR4, ACR5, ACR6, ACR7, ACR8, ACR9, ACYB-2,
ADR1, ADR1-L1, ADR1-L2, ADR1-L3, AFR, AG, AGD11, AGF1, AGF2, AGG3, AGL105, AGL16, AGL18, AGL21, AGL30, AGL31, AGL42, AGL65, AGL8, AGL94, AGP16, AGP19, AGP20, AGP27, AGP30,
AGP31, AHG11, AHL1, AHL18, AHL19, AHL20, AHL22, AIG1, AIG2, AIG2L, AILP1, AIR1, AIR12, AKRP, ALDH3I1, ALF4, ALKBH2, ALPHA-SNAP1, ALPHA-SNAP2, AMR1, ANK, ANK1, ANK6, ANN5, ANN6,
ANNAT1, ANNAT2, ANNAT3, ANNAT4, ANNAT7, ANNAT8, AP1, APO1, APO2, APO3, APO4, APPR6, APRL4, APRL5, APRL6, APRL7, APRR4, APRR6, APRR8, APTX, AR192, AR791, ARAB-1, ARABIDILLO-1, ARABIDILLO-2,
ARFD1A, ARFD1B, ARGOS, ARI15, ARIA, ARL, ARP1, ARP4A, ARP5, ARP8, ARP9, ARPN, ARR11, ARR4, ASG4, ASHR2, At17.1, AT1G01080, AT1G01310, AT1G01320, AT1G01490, AT1G01500, AT1G01640, AT1G01660, AT1G01670,
AT1G01970, AT1G02060, AT1G02110, AT1G02270, AT1G02330, AT1G02360, AT1G02370, AT1G02590, AT1G02750, AT1G02770, AT1G02890, AT1G03010, AT1G03070, AT1G03100, AT1G03365, AT1G03370, AT1G03457, AT1G03510, AT1G03520, AT1G03540, AT1G03670, AT1G03700, AT1G03810, AT1G03890, AT1G03910,
AT1G03990, AT1G04040, AT1G04150, AT1G04390, AT1G04430, AT1G04470, AT1G04560, AT1G04590, AT1G04645, AT1G04840, AT1G04880, AT1G04970, AT1G05005, AT1G05080, AT1G05240, AT1G05250, AT1G05577, AT1G05640, AT1G05670, AT1G05770, AT1G05785, AT1G05835, AT1G06050, AT1G06143, AT1G06250,
AT1G06270, AT1G06330, AT1G06440, AT1G06450, AT1G06470, AT1G06580, AT1G06630, AT1G06710, AT1G06923, AT1G06960, AT1G06990, AT1G07120, AT1G07160, AT1G07200, AT1G07300, AT1G07590, AT1G07615, AT1G07700, AT1G07710, AT1G07750, AT1G08035, AT1G08160, AT1G08270, AT1G08315, AT1G08350,
AT1G08610, AT1G08710, AT1G09157, AT1G09190, AT1G09220, AT1G09245, AT1G09280, AT1G09320, AT1G09390, AT1G09410, AT1G09460, AT1G09470, AT1G09480, AT1G09483, AT1G09490, AT1G09500, AT1G09510, AT1G09650, AT1G09660, AT1G09680, AT1G09820, AT1G09932, AT1G09935, AT1G10110, AT1G10150,
AT1G10250, AT1G10310, AT1G10320, AT1G10330, AT1G10340, AT1G10350, AT1G10490, AT1G10585, AT1G10586, AT1G10590, AT1G10650, AT1G10715, AT1G10717, AT1G10745, AT1G10747, AT1G10890, AT1G11040, AT1G11070, AT1G11090, AT1G11110, AT1G11270, AT1G11360, AT1G11620, AT1G11710, AT1G11765,
AT1G11810, AT1G11900, AT1G11990, AT1G12100, AT1G12130, AT1G12150, AT1G12160, AT1G12170, AT1G12190, AT1G12250, AT1G12290, AT1G12300, AT1G12330, AT1G12340, AT1G12390, AT1G12440, AT1G12490, AT1G12570, AT1G12615, AT1G12620, AT1G12660, AT1G12663, AT1G12775, AT1G12855, AT1G12870,
AT1G12930, AT1G13030, AT1G13040, AT1G13200, AT1G13230, AT1G13410, AT1G13605, AT1G13607, AT1G13608, AT1G13609, AT1G13630, AT1G13640, AT1G13680, AT1G13755, AT1G13780, AT1G13830, AT1G13880, AT1G13910, AT1G13930, AT1G14160, AT1G14170, AT1G14185, AT1G14190, AT1G14210, AT1G14220,
AT1G14315, AT1G14330, AT1G14340, AT1G14430, AT1G14460, AT1G14470, AT1G14480, AT1G14490, AT1G14500, AT1G14550, AT1G14570, AT1G14580, AT1G14590, AT1G14670, AT1G14686, AT1G14730, AT1G14755, AT1G14780, AT1G14800, AT1G14890, AT1G14930, AT1G14940, AT1G14950, AT1G14960, AT1G14970,
AT1G15015, AT1G15140, AT1G15165, AT1G15190, AT1G15290, AT1G15330, AT1G15400, AT1G15470, AT1G15480, AT1G15540, AT1G15680, AT1G15757, AT1G15772, AT1G15790, AT1G15850, AT1G15870, AT1G15890, AT1G15920, AT1G16250, AT1G16480, AT1G16510, AT1G16520, AT1G16705, AT1G16825, AT1G16830,
AT1G16860, AT1G16905, AT1G16930, AT1G16940, AT1G16945, AT1G17080, AT1G17147, AT1G17200, AT1G17270, AT1G17340, AT1G17350, AT1G17360, AT1G17545, AT1G17610, AT1G17630, AT1G17640, AT1G17790, AT1G17850, AT1G17860, AT1G17930, AT1G18030, AT1G18210, AT1G18265, AT1G18360, AT1G18440,
AT1G18460, AT1G18485, AT1G18560, AT1G18610, AT1G18900, AT1G18910, AT1G18950, AT1G18980, AT1G19060, AT1G19070, AT1G19160, AT1G19190, AT1G19290, AT1G19320, AT1G19340, AT1G19400, AT1G19410, AT1G19430, AT1G19460, AT1G19470, AT1G19565, AT1G19650, AT1G19660, AT1G19715, AT1G19720,
AT1G19750, AT1G19830, AT1G19835, AT1G19900, AT1G19930, AT1G19970, AT1G20030, AT1G20120, AT1G20130, AT1G20132, AT1G20135, AT1G20180, AT1G20230, AT1G20240, AT1G20290, AT1G20310, AT1G20360, AT1G20400, AT1G20490, AT1G20530, AT1G20590, AT1G20690, AT1G20720, AT1G20735, AT1G20750,
AT1G20790, AT1G20795, AT1G20800, AT1G20803, AT1G20880, AT1G20940, AT1G20970, AT1G21050, AT1G21080, AT1G21320, AT1G21326, AT1G21480, AT1G21530, AT1G21540, AT1G21550, AT1G21580, AT1G21610, AT1G21740, AT1G21770, AT1G21780, AT1G21810, AT1G21920, AT1G21990, AT1G22000, AT1G22040,
AT1G22200, AT1G22290, AT1G22330, AT1G22430, AT1G22440, AT1G22480, AT1G22800, AT1G22830, AT1G22882, AT1G22900, AT1G22910, AT1G22950, AT1G22960, AT1G23000, AT1G23037, AT1G23120, AT1G23130, AT1G23160, AT1G23205, AT1G23450, AT1G23500, AT1G23750, AT1G23810, AT1G23910, AT1G23950,
AT1G23960, AT1G23970, AT1G24000, AT1G24010, AT1G24060, AT1G24062, AT1G24095, AT1G24110, AT1G24130, AT1G24200, AT1G24210, AT1G24230, AT1G24250, AT1G24330, AT1G24485, AT1G24530, AT1G24545, AT1G24620, AT1G24800, AT1G24881, AT1G25055, AT1G25141, AT1G25150, AT1G25211, AT1G25230,
AT1G25240, AT1G25360, AT1G25520, AT1G26090, AT1G26100, AT1G26190, AT1G26220, AT1G26270, AT1G26450, AT1G26460, AT1G26500, AT1G26510, AT1G26515, AT1G26540, AT1G26580, AT1G26795, AT1G26796, AT1G26797, AT1G26798, AT1G26799, AT1G26850, AT1G26890, AT1G26900, AT1G26930, AT1G27050,
AT1G27060, AT1G27070, AT1G27135, AT1G27180, AT1G27200, AT1G27210, AT1G27220, AT1G27240, AT1G27250, AT1G27260, AT1G27280, AT1G27410, AT1G27420, AT1G27490, AT1G27540, AT1G27570, AT1G27580, AT1G27820, AT1G27860, AT1G27880, AT1G27890, AT1G27900, AT1G27930, AT1G28000, AT1G28020,
AT1G28080, AT1G28150, AT1G28180, AT1G28260, AT1G28280, AT1G28305, AT1G28306, AT1G28500, AT1G28570, AT1G28580, AT1G28590, AT1G28600, AT1G28610, AT1G28640, AT1G28650, AT1G28660, AT1G28690, AT1G28695, AT1G28700, AT1G28710, AT1G29000, AT1G29030, AT1G29100, AT1G29140, AT1G29200,
AT1G29250, AT1G29380, AT1G29420, AT1G29430, AT1G29450, AT1G29460, AT1G29470, AT1G29490, AT1G29500, AT1G29600, AT1G29670, AT1G29710, AT1G30140, AT1G30290, AT1G30660, AT1G30690, AT1G30780, AT1G30790, AT1G30870, AT1G30920, AT1G30925, AT1G30930, AT1G30960, AT1G30990, AT1G31000,
AT1G31050, AT1G31080, AT1G31090, AT1G31150, AT1G31163, AT1G31370, AT1G31380, AT1G31390, AT1G31400, AT1G31430, AT1G31440, AT1G31500, AT1G31510, AT1G31530, AT1G31550, AT1G31772, AT1G31790, AT1G31840, AT1G31850, AT1G31920, AT1G32020, AT1G32140, AT1G32160, AT1G32220, AT1G32375,
AT1G32410, AT1G32415, AT1G32420, AT1G32430, AT1G32530, AT1G32585, AT1G32600, AT1G32610, AT1G32660, AT1G32740, AT1G32760, AT1G32763, AT1G32780, AT1G32880, AT1G32980, AT1G33010, AT1G33020, AT1G33170, AT1G33265, AT1G33340, AT1G33350, AT1G33470, AT1G33590, AT1G33600, AT1G33607,
AT1G33610, AT1G33612, AT1G33670, AT1G33790, AT1G33830, AT1G33840, AT1G33870, AT1G33880, AT1G33890, AT1G33900, AT1G33910, AT1G33930, AT1G33950, AT1G33970, AT1G34047, AT1G34050, AT1G34160, AT1G34200, AT1G34340, AT1G34470, AT1G34510, AT1G34640, AT1G35435, AT1G35537, AT1G35550,
AT1G36020, AT1G36030, AT1G36050, AT1G36580, AT1G36627, AT1G36950, AT1G37010, AT1G38065, AT1G42680, AT1G43005, AT1G43010, AT1G43245, AT1G43330, AT1G43900, AT1G43910, AT1G43980, AT1G44080, AT1G44160, AT1G44830, AT1G45000, AT1G45063, AT1G45100, AT1G45230, AT1G45545, AT1G46840,
AT1G46912, AT1G46984, AT1G47271, AT1G47300, AT1G47317, AT1G47330, AT1G47340, AT1G47350, AT1G47390, AT1G47470, AT1G47480, AT1G47540, AT1G47610, AT1G47695, AT1G47730, AT1G47765, AT1G47790, AT1G47800, AT1G47810, AT1G47900, AT1G47915, AT1G47920, AT1G47980, AT1G48060, AT1G48180,
AT1G48280, AT1G48285, AT1G48390, AT1G48400, AT1G48405, AT1G48450, AT1G48570, AT1G48590, AT1G48610, AT1G48660, AT1G48670, AT1G48690, AT1G48700, AT1G48740, AT1G48870, AT1G49015, AT1G49030, AT1G49405, AT1G49450, AT1G49570, AT1G49590, AT1G49610, AT1G49640, AT1G49650, AT1G49715,
AT1G49740, AT1G49750, AT1G49790, AT1G49990, AT1G50050, AT1G50060, AT1G50140, AT1G50180, AT1G50270, AT1G50350, AT1G50390, AT1G50470, AT1G50590, AT1G50620, AT1G50870, AT1G50880, AT1G50930, AT1G50950, AT1G50980, AT1G51055, AT1G51110, AT1G51200, AT1G51230, AT1G51240, AT1G51250,
AT1G51290, AT1G51320, AT1G51330, AT1G51370, AT1G51380, AT1G51410, AT1G51480, AT1G51530, AT1G51538, AT1G51570, AT1G51580, AT1G51670, AT1G51840, AT1G52000, AT1G52050, AT1G52060, AT1G52070, AT1G52100, AT1G52110, AT1G52120, AT1G52130, AT1G52180, AT1G52200, AT1G52220, AT1G52320,
AT1G52490, AT1G52495, AT1G52590, AT1G52620, AT1G52630, AT1G52640, AT1G52650, AT1G52660, AT1G52700, AT1G52730, AT1G52770, AT1G52790, AT1G52810, AT1G52950, AT1G53023, AT1G53025, AT1G53060, AT1G53100, AT1G53110, AT1G53260, AT1G53325, AT1G53330, AT1G53350, AT1G53360, AT1G53370,
AT1G53380, AT1G53550, AT1G53600, AT1G53770, AT1G53790, AT1G53815, AT1G53870, AT1G53875, AT1G53890, AT1G53930, AT1G53950, AT1G53970, AT1G54010, AT1G54020, AT1G54070, AT1G54200, AT1G54260, AT1G54385, AT1G54445, AT1G54475, AT1G54540, AT1G54550, AT1G54640, AT1G54730, AT1G54790,
AT1G54850, AT1G54860, AT1G54870, AT1G55000, AT1G55030, AT1G55040, AT1G55070, AT1G55170, AT1G55210, AT1G55270, AT1G55650, AT1G55660, AT1G55690, AT1G55775, AT1G55790, AT1G55800, AT1G55803, AT1G55805, AT1G55820, AT1G55840, AT1G55880, AT1G55890, AT1G55947, AT1G55980, AT1G56030,
AT1G56040, AT1G56080, AT1G56150, AT1G56210, AT1G56220, AT1G56230, AT1G56233, AT1G56290, AT1G56400, AT1G56500, AT1G56520, AT1G56540, AT1G56553, AT1G56610, AT1G56670, AT1G56680, AT1G56690, AT1G57565, AT1G57570, AT1G57580, AT1G57650, AT1G57690, AT1G57780, AT1G57906, AT1G58050,
AT1G58055, AT1G58060, AT1G58090, AT1G58170, AT1G58230, AT1G58265, AT1G58280, AT1G58310, AT1G58320, AT1G58390, AT1G58400, AT1G58410, AT1G58525, AT1G58602, AT1G58725, AT1G58807, AT1G58848, AT1G59030, AT1G59124, AT1G59218, AT1G59406, AT1G59550, AT1G59630, AT1G59675, AT1G59725,
AT1G59780, AT1G59790, AT1G59800, AT1G59833, AT1G59850, AT1G59920, AT1G59930, AT1G60000, AT1G60060, AT1G60095, AT1G60110, AT1G60130, AT1G60370, AT1G60400, AT1G60410, AT1G60570, AT1G60610, AT1G60730, AT1G60830, AT1G61060, AT1G61080, AT1G61100, AT1G61150, AT1G61180, AT1G61190,
AT1G61200, AT1G61230, AT1G61300, AT1G61310, AT1G61320, AT1G61330, AT1G61410, AT1G61470, AT1G61475, AT1G61540, AT1G61660, AT1G61688, AT1G61750, AT1G61900, AT1G62000, AT1G62060, AT1G62080, AT1G62130, AT1G62160, AT1G62170, AT1G62220, AT1G62270, AT1G62350, AT1G62410, AT1G62500,
AT1G62590, AT1G62600, AT1G62610, AT1G62620, AT1G62630, AT1G62680, AT1G62760, AT1G62770, AT1G62820, AT1G62880, AT1G62910, AT1G62914, AT1G63070, AT1G63080, AT1G63130, AT1G63150, AT1G63220, AT1G63230, AT1G63250, AT1G63280, AT1G63320, AT1G63330, AT1G63340, AT1G63350, AT1G63360,
AT1G63370, AT1G63380, AT1G63390, AT1G63400, AT1G63410, AT1G63470, AT1G63480, AT1G63522, AT1G63535, AT1G63550, AT1G63570, AT1G63580, AT1G63590, AT1G63600, AT1G63630, AT1G63720, AT1G63750, AT1G63950, AT1G64010, AT1G64020, AT1G64065, AT1G64100, AT1G64107, AT1G64140, AT1G64180,
AT1G64195, AT1G64290, AT1G64295, AT1G64310, AT1G64330, AT1G64540, AT1G64580, AT1G64583, AT1G64590, AT1G64610, AT1G64680, AT1G64710, AT1G64840, AT1G65010, AT1G65080, AT1G65352, AT1G65690, AT1G65710, AT1G65735, AT1G65760, AT1G65780, AT1G65810, AT1G65850, AT1G65870, AT1G65920,
AT1G65985, AT1G66130, AT1G66290, AT1G66300, AT1G66310, AT1G66320, AT1G66330, AT1G66345, AT1G66480, AT1G66490, AT1G66610, AT1G66640, AT1G66660, AT1G66800, AT1G66810, AT1G66852, AT1G66855, AT1G66860, AT1G66870, AT1G66940, AT1G67130, AT1G67150, AT1G67160, AT1G67170, AT1G67250,
AT1G67325, AT1G67330, AT1G67340, AT1G67390, AT1G67410, AT1G67450, AT1G67455, AT1G67460, AT1G67480, AT1G67530, AT1G67620, AT1G67623, AT1G67760, AT1G67790, AT1G67900, AT1G67950, AT1G68110, AT1G68230, AT1G68270, AT1G68300, AT1G68470, AT1G68620, AT1G68630, AT1G68650, AT1G68780,
AT1G68905, AT1G68907, AT1G68930, AT1G68980, AT1G69090, AT1G69160, AT1G69350, AT1G69400, AT1G69420, AT1G69630, AT1G69710, AT1G69818, AT1G69825, AT1G69828, AT1G69840, AT1G70030, AT1G70360, AT1G70380, AT1G70390, AT1G70400, AT1G70590, AT1G70630, AT1G70650, AT1G70720, AT1G70860,
AT1G70880, AT1G70960, AT1G70970, AT1G71015, AT1G71200, AT1G71210, AT1G71250, AT1G71280, AT1G71290, AT1G71320, AT1G71360, AT1G71370, AT1G71420, AT1G71460, AT1G71490, AT1G71691, AT1G71695, AT1G71840, AT1G71850, AT1G71900, AT1G71940, AT1G72160, AT1G72190, AT1G72230, AT1G72275,
AT1G72290, AT1G72410, AT1G72420, AT1G72660, AT1G72840, AT1G72960, AT1G73040, AT1G73050, AT1G73066, AT1G73110, AT1G73325, AT1G73400, AT1G73480, AT1G73530, AT1G73610, AT1G73620, AT1G73630, AT1G73710, AT1G73875, AT1G73920, AT1G73980, AT1G74088, AT1G74150, AT1G74250, AT1G74390,
AT1G74400, AT1G74510, AT1G74580, AT1G74630, AT1G74680, AT1G74750, AT1G74770, AT1G74780, AT1G74820, AT1G74875, AT1G74910, AT1G75000, AT1G75050, AT1G75180, AT1G75370, AT1G75590, AT1G75620, AT1G75720, AT1G75760, AT1G75800, AT1G75880, AT1G75890, AT1G75900, AT1G75920, AT1G75960,
AT1G76070, AT1G76110, AT1G76270, AT1G76280, AT1G76290, AT1G76440, AT1G76450, AT1G76460, AT1G76470, AT1G76610, AT1G76640, AT1G76660, AT1G76830, AT1G76940, AT1G76954, AT1G77010, AT1G77020, AT1G77093, AT1G77100, AT1G77150, AT1G77170, AT1G77220, AT1G77250, AT1G77290, AT1G77310,
AT1G77340, AT1G77370, AT1G77405, AT1G77420, AT1G77500, AT1G77540, AT1G77640, AT1G77650, AT1G77660, AT1G77680, AT1G77700, AT1G77730, AT1G77800, AT1G77880, AT1G78040, AT1G78260, AT1G78310, AT1G78410, AT1G78470, AT1G78480, AT1G78520, At1g78690p, AT1G78730, AT1G78740, AT1G78750,
AT1G78760, AT1G78780, AT1G78820, AT1G78830, AT1G78840, AT1G78850, AT1G78860, AT1G78880, AT1G78895, AT1G79080, AT1G79090, AT1G79120, AT1G79130, AT1G79260, AT1G79540, AT1G79780, AT1G79890, AT1G79950, AT1G80030, AT1G80150, AT1G80180, AT1G80290, AT1G80320, AT1G80450, AT1G80470,
AT1G80530, AT1G80555, AT1G80570, AT1G80580, AT1G80720, AT1G80780, AT1G80880, AT1G80940, AT1G80950, AT1G80960, AT2G01130, AT2G01240, AT2G01330, AT2G01360, AT2G01480, AT2G01510, AT2G01610, AT2G01680, AT2G01690, AT2G01740, AT2G01780, AT2G01790, AT2G01920, AT2G02030, AT2G02061,
AT2G02103, AT2G02148, AT2G02650, AT2G02660, AT2G02750, AT2G02870, AT2G02890, AT2G03020, AT2G03140, AT2G03280, AT2G03380, AT2G03410, AT2G03430, AT2G03460, AT2G03470, AT2G03505, AT2G03550, AT2G03560, AT2G03580, AT2G03610, AT2G03913, AT2G03931, AT2G03932, AT2G03933, AT2G03936,
AT2G03937, AT2G03955, AT2G03980, AT2G04020, AT2G04034, AT2G04037, AT2G04041, AT2G04045, AT2G04046, AT2G04115, AT2G04230, AT2G04440, AT2G04570, AT2G04700, AT2G04740, AT2G04810, AT2G04830, AT2G04840, AT2G04850, AT2G04860, AT2G04865, AT2G04910, AT2G04920, AT2G04925, AT2G05050,
AT2G05260, AT2G05330, AT2G05360, AT2G05370, AT2G05400, AT2G05410, AT2G05420, AT2G05430, AT2G05600, AT2G05642, AT2G05910, AT2G05970, AT2G06000, AT2G06090, AT2G06166, AT2G06420, AT2G06960, AT2G07110, AT2G07120, AT2G07140, AT2G07170, AT2G07440, AT2G07633, AT2G07640, AT2G07667,
AT2G07672, AT2G07673, AT2G07674, AT2G07676, AT2G07678, AT2G07689, AT2G07691, AT2G07692, AT2G07695, AT2G07701, AT2G07702, AT2G07706, AT2G07708, AT2G07713, AT2G07718, AT2G07719, AT2G07722, AT2G07724, AT2G07732, AT2G07739, AT2G07749, AT2G07750, AT2G07773, AT2G07776, AT2G07777,
AT2G07785, AT2G07798, AT2G07815, AT2G07835, AT2G10550, AT2G10553, AT2G10625, AT2G11200, AT2G11890, AT2G12200, AT2G12280, AT2G12290, AT2G12475, AT2G13450, AT2G13500, AT2G13510, AT2G13542, AT2G13630, AT2G13690, AT2G13960, AT2G14070, AT2G14080, AT2G14285, AT2G14288, AT2G14290,
AT2G14500, AT2G14520, AT2G14710, AT2G14760, AT2G15010, AT2G15042, AT2G15280, AT2G15320, AT2G15325, AT2G15420, AT2G15440, AT2G15500, AT2G15630, AT2G15640, AT2G15980, AT2G16005, AT2G16220, AT2G16225, AT2G16290, AT2G16300, AT2G16365, AT2G16380, AT2G16450, AT2G16490, AT2G16505,
AT2G16580, AT2G16595, AT2G16620, AT2G16660, AT2G16676, AT2G16810, AT2G16870, AT2G16880, AT2G16953, AT2G17030, AT2G17033, AT2G17036, AT2G17110, AT2G17140, AT2G17190, AT2G17210, AT2G17280, AT2G17305, AT2G17320, AT2G17340, AT2G17525, AT2G17650, AT2G17670, AT2G17723, AT2G17830,
AT2G17845, AT2G17850, AT2G17860, AT2G17880, AT2G17920, AT2G17940, AT2G18010, AT2G18090, AT2G18180, AT2G18190, AT2G18193, AT2G18196, AT2G18220, AT2G18240, AT2G18370, AT2G18520, AT2G18540, AT2G18750, AT2G18780, AT2G18980, AT2G19010, AT2G19050, AT2G19060, AT2G19120, AT2G19220,
AT2G19280, AT2G19380, AT2G19385, AT2G19610, AT2G19630, AT2G19780, AT2G19850, AT2G19893, AT2G19910, AT2G19920, AT2G19930, AT2G19970, AT2G19980, AT2G20010, AT2G20070, AT2G20230, AT2G20380, AT2G20463, AT2G20465, AT2G20550, AT2G20590, AT2G20616, AT2G20620, AT2G20625, AT2G20710,
AT2G20720, AT2G20740, AT2G20870, AT2G21010, AT2G21030, AT2G21040, AT2G21045, AT2G21090, AT2G21100, AT2G21110, AT2G21160, AT2G21190, AT2G21200, AT2G21210, AT2G21220, AT2G21290, AT2G21465, AT2G21510, AT2G21520, AT2G21680, AT2G21690, AT2G21725, AT2G21930, AT2G21990, AT2G22030,
AT2G22050, AT2G22060, AT2G22100, AT2G22270, AT2G22345, AT2G22360, AT2G22460, AT2G22600, AT2G22660, AT2G22690, AT2G22805, AT2G22807, AT2G22880, AT2G22930, AT2G22941, AT2G23060, AT2G23142, AT2G23148, AT2G23160, AT2G23360, AT2G23400, AT2G23680, AT2G23830, AT2G23910, AT2G24040,
AT2G24080, AT2G24170, AT2G24250, AT2G24255, AT2G24300, AT2G24330, AT2G24390, AT2G24410, AT2G24470, AT2G24510, AT2G24560, AT2G24600, AT2G24615, AT2G24620, AT2G24625, AT2G24692, AT2G24693, AT2G24800, AT2G24810, AT2G24880, AT2G24960, AT2G25010, AT2G25130, AT2G25185, AT2G25300,
AT2G25305, AT2G25320, AT2G25330, AT2G25360, AT2G25370, AT2G25420, AT2G25770, AT2G25830, AT2G25870, AT2G25980, AT2G26030, AT2G26130, AT2G26135, AT2G26160, AT2G26190, AT2G26380, AT2G26390, AT2G26490, AT2G26720, AT2G26790, AT2G26860, AT2G26970, AT2G27060, AT2G27080, AT2G27090,
AT2G27310, AT2G27360, AT2G27480, AT2G27505, AT2G27520, AT2G27580, AT2G27610, AT2G27730, AT2G27800, AT2G28050, AT2G28090, AT2G28150, AT2G28330, AT2G28480, AT2G28490, AT2G28580, AT2G28600, AT2G28605, AT2G28660, AT2G28680, AT2G28755, AT2G28790, AT2G28815, AT2G28870, AT2G29040,
AT2G29170, AT2G29600, AT2G29735, AT2G29770, AT2G29780, AT2G29790, AT2G29800, AT2G29810, AT2G29820, AT2G29830, AT2G29860, AT2G29870, AT2G29880, AT2G29910, AT2G29930, AT2G30020, AT2G30090, AT2G30100, AT2G30105, AT2G30120, AT2G30220, AT2G30270, AT2G30300, AT2G30310, AT2G30380,
AT2G30385, AT2G30600, AT2G30615, AT2G30700, AT2G30780, AT2G30890, AT2G30933, AT2G31035, AT2G31050, AT2G31110, AT2G31150, AT2G31240, AT2G31290, AT2G31425, AT2G31432, AT2G31540, AT2G31550, AT2G31580, AT2G31620, AT2G31670, AT2G31862, AT2G31985, AT2G31990, AT2G32295, AT2G32320,
AT2G32450, AT2G32470, AT2G32630, AT2G32750, AT2G32790, AT2G32870, AT2G32880, AT2G33190, AT2G33200, AT2G33410, AT2G33420, AT2G33435, AT2G33490, AT2G33550, AT2G33620, AT2G33640, AT2G33655, AT2G33680, AT2G33705, AT2G33760, AT2G33780, AT2G33796, AT2G33830, AT2G33845, AT2G34040,
AT2G34060, AT2G34110, AT2G34123, AT2G34150, AT2G34280, AT2G34300, AT2G34370, AT2G34400, AT2G34450, AT2G34670, AT2G34700, AT2G34730, AT2G34930, AT2G35030, AT2G35140, AT2G35170, AT2G35280, AT2G35330, AT2G35380, AT2G35410, AT2G35460, AT2G35490, AT2G35580, AT2G35920, AT2G35970,
AT2G36090, AT2G36180, AT2G36240, AT2G36255, AT2G36320, AT2G36325, AT2G36330, AT2G36360, AT2G36430, AT2G36500, AT2G36730, AT2G36810, AT2G36815, AT2G36950, AT2G36980, AT2G37125, AT2G37130, AT2G37140, AT2G37200, AT2G37220, AT2G37240, AT2G37310, AT2G37320, AT2G37400, AT2G37510,
AT2G37540, AT2G37670, AT2G37880, AT2G37980, AT2G37990, AT2G38070, AT2G38180, AT2G38370, AT2G38380, AT2G38390, AT2G38420, AT2G38480, AT2G38590, AT2G38600, AT2G38610, AT2G38640, AT2G38710, AT2G38800, AT2G38830, AT2G38870, AT2G38920, AT2G38995, AT2G39040, AT2G39355, AT2G39415,
AT2G39490, AT2G39518, AT2G39530, AT2G39620, AT2G39790, AT2G39795, AT2G39910, AT2G39920, AT2G40110, AT2G40230, AT2G40240, AT2G40250, AT2G40400, AT2G40430, AT2G40450, AT2G40480, AT2G40530, AT2G40640, AT2G40700, AT2G40710, AT2G40720, AT2G40910, AT2G40920, AT2G40925, AT2G40935,
AT2G40990, AT2G40995, AT2G41000, AT2G41060, AT2G41090, AT2G41330, AT2G41360, AT2G41410, AT2G41415, AT2G41451, AT2G41475, AT2G41480, AT2G41590, AT2G41670, AT2G41870, AT2G42130, AT2G42140, AT2G42220, AT2G42390, AT2G42455, AT2G42460, AT2G42465, AT2G42470, AT2G42475, AT2G42480,
AT2G42520, AT2G42670, AT2G42720, AT2G42725, AT2G42730, AT2G42885, AT2G42920, AT2G42940, AT2G42955, AT2G42990, AT2G43120, AT2G43160, AT2G43200, AT2G43210, AT2G43260, AT2G43270, AT2G43440, AT2G43445, AT2G43480, AT2G43530, AT2G43535, AT2G43550, AT2G43580, AT2G43590, AT2G43600,
AT2G43610, AT2G43620, AT2G43660, AT2G43670, AT2G43730, AT2G43740, AT2G43745, AT2G44030, AT2G44060, AT2G44090, AT2G44175, AT2G44340, AT2G44500, AT2G44510, AT2G44630, AT2G44640, AT2G44700, AT2G44710, AT2G44920, AT2G44930, AT2G45010, AT2G45180, AT2G45260, AT2G45406, AT2G45540,
AT2G45600, AT2G45610, AT2G45630, AT2G45670, AT2G45700, AT2G45750, AT2G45810, AT2G45820, AT2G45850, AT2G45920, AT2G46050, AT2G46140, AT2G46170, AT2G46190, AT2G46250, AT2G46580, AT2G46600, AT2G46670, AT2G46690, AT2G46780, AT2G46910, AT2G47020, AT2G47050, AT2G47120, AT2G47150,
AT2G47245, AT2G47310, AT2G47410, AT2G47670, AT2G47790, AT2G47970, AT2G48000, AT2G48060, AT2G48121, AT3G01170, AT3G01190, AT3G01210, AT3G01520, AT3G01580, AT3G01590, AT3G01630, AT3G01830, AT3G01930, AT3G02010, AT3G02030, AT3G02060, AT3G02065, AT3G02250, AT3G02300, AT3G02400,
AT3G02430, AT3G02450, AT3G02490, AT3G02510, AT3G02645, AT3G02650, AT3G02750, AT3G02770, AT3G02840, AT3G02910, AT3G02930, AT3G02960, AT3G03000, AT3G03030, AT3G03040, AT3G03150, AT3G03180, AT3G03305, AT3G03360, AT3G03370, AT3G03400, AT3G03405, AT3G03410, AT3G03430, AT3G03510,
AT3G03580, AT3G03670, AT3G03726, AT3G03730, AT3G03790, AT3G03847, AT3G03970, AT3G03980, AT3G04000, AT3G04130, AT3G04140, AT3G04150, AT3G04170, AT3G04180, AT3G04190, AT3G04200, AT3G04250, AT3G04390, AT3G04540, AT3G04545, AT3G04590, AT3G04660, AT3G04750, AT3G04760, AT3G04900,
AT3G04903, AT3G04970, AT3G05180, AT3G05190, AT3G05220, AT3G05260, AT3G05340, AT3G05410, AT3G05540, AT3G05675, AT3G05700, AT3G05727, AT3G05730, AT3G05775, AT3G05830, AT3G05920, AT3G05940, AT3G05950, AT3G05990, AT3G06000, AT3G06035, AT3G06130, AT3G06180, AT3G06270, AT3G06280,
AT3G06390, AT3G06460, AT3G06480, AT3G06520, AT3G06570, AT3G06600, AT3G06760, AT3G06880, AT3G06920, AT3G06970, AT3G07260, AT3G07290, AT3G07310, AT3G07380, AT3G07550, AT3G07570, AT3G07600, AT3G07720, AT3G07810, AT3G07870, AT3G07930, AT3G07940, AT3G08000, AT3G08505, AT3G08570,
AT3G08620, AT3G08630, AT3G08660, AT3G08750, AT3G08810, AT3G08820, AT3G08890, AT3G08910, AT3G08920, AT3G08930, AT3G08990, AT3G09030, AT3G09060, AT3G09310, AT3G09490, AT3G09550, AT3G09590, AT3G09750, AT3G09930, AT3G10080, AT3G10190, AT3G10195, AT3G10200, AT3G10240, AT3G10260,
AT3G10300, AT3G10430, AT3G10510, AT3G10750, AT3G10760, AT3G10790, AT3G10915, AT3G10970, AT3G10986, AT3G10990, AT3G11000, AT3G11230, AT3G11290, AT3G11310, AT3G11320, AT3G11325, AT3G11350, AT3G11380, AT3G11530, AT3G11590, AT3G11740, AT3G11770, AT3G11773, AT3G11850, AT3G11960,
AT3G11990, AT3G12000, AT3G12170, AT3G12180, AT3G12320, AT3G12350, AT3G12830, AT3G12840, AT3G12850, AT3G12915, AT3G12930, AT3G13070, AT3G13150, AT3G13160, AT3G13190, AT3G13224, AT3G13350, AT3G13600, AT3G13650, AT3G13660, AT3G13662, AT3G13680, AT3G13770, AT3G13820, AT3G13830,
AT3G13880, AT3G13980, AT3G14030, AT3G14172, AT3G14205, AT3G14220, AT3G14250, AT3G14260, AT3G14330, AT3G14380, AT3G14460, AT3G14470, AT3G14580, AT3G14710, AT3G14730, AT3G14740, AT3G14750, AT3G14780, AT3G14820, AT3G14840, AT3G14870, AT3G14920, AT3G15010, AT3G15080, AT3G15120,
AT3G15130, AT3G15200, AT3G15240, AT3G15290, AT3G15300, AT3G15350, AT3G15410, AT3G15430, AT3G15450, AT3G15570, AT3G15590, AT3G15605, AT3G15610, AT3G15650, AT3G15670, AT3G15700, AT3G15810, AT3G15830, AT3G15960, AT3G16300, AT3G16510, AT3G16555, AT3G16560, AT3G16580, AT3G16590,
AT3G16610, AT3G16700, AT3G16710, AT3G16740, AT3G16800, AT3G16820, AT3G16840, AT3G16880, AT3G16895, AT3G16900, AT3G16970, AT3G16990, AT3G17070, AT3G17080, AT3G17140, AT3G17155, AT3G17265, AT3G17270, AT3G17280, AT3G17370, AT3G17380, AT3G17400, AT3G17480, AT3G17490, AT3G17500,
AT3G17530, AT3G17540, AT3G17560, AT3G17570, AT3G17620, AT3G17640, AT3G17675, AT3G17680, AT3G17710, AT3G17720, AT3G17800, AT3G17950, AT3G18020, AT3G18050, AT3G18120, AT3G18210, AT3G18260, AT3G18320, AT3G18330, AT3G18340, AT3G18360, AT3G18420, AT3G18450, AT3G18460, AT3G18470,
AT3G18500, AT3G18620, AT3G18670, AT3G18840, AT3G18860, AT3G18905, AT3G18950, AT3G19085, AT3G19120, AT3G19230, AT3G19250, AT3G19310, AT3G19320, AT3G19330, AT3G19370, AT3G19410, AT3G19460, AT3G19470, AT3G19508, AT3G19515, AT3G19520, AT3G19560, AT3G19565, AT3G19690, AT3G19800,
AT3G19810, AT3G19880, AT3G19890, AT3G19910, AT3G20030, AT3G20180, AT3G20270, AT3G20280, AT3G20390, AT3G20557, AT3G20690, AT3G20700, AT3G20710, AT3G20730, AT3G21080, AT3G21120, AT3G21130, AT3G21170, AT3G21210, AT3G21380, AT3G21410, AT3G21470, AT3G21490, AT3G21600, AT3G21660,
AT3G21710, AT3G21770, AT3G21900, AT3G21910, AT3G21920, AT3G21930, AT3G21940, AT3G21945, AT3G21960, AT3G21970, AT3G21980, AT3G21990, AT3G22000, AT3G22010, AT3G22020, AT3G22030, AT3G22040, AT3G22050, AT3G22053, AT3G22057, AT3G22060, AT3G22104, AT3G22142, AT3G22160, AT3G22180,
AT3G22270, AT3G22275, AT3G22333, AT3G22337, AT3G22345, AT3G22350, AT3G22421, AT3G22470, AT3G22490, AT3G22670, AT3G22690, AT3G22700, AT3G22710, AT3G22720, AT3G22730, AT3G22770, AT3G22810, AT3G22870, AT3G22940, AT3G23020, AT3G23145, AT3G23200, AT3G23260, AT3G23270, AT3G23300,
AT3G23330, AT3G23360, AT3G23420, AT3G23470, AT3G23480, AT3G23510, AT3G23570, AT3G23600, AT3G23605, AT3G23620, AT3G23633, AT3G23680, AT3G23685, AT3G23700, AT3G23760, AT3G23870, AT3G23950, AT3G23955, AT3G23960, AT3G23970, AT3G24020, AT3G24040, AT3G24110, AT3G24255, AT3G24508,
AT3G24510, AT3G24513, AT3G24580, AT3G24610, AT3G24700, AT3G24710, AT3G24730, AT3G24840, AT3G24870, AT3G24880, AT3G25060, AT3G25080, AT3G25090, AT3G25160, AT3G25290, AT3G25430, AT3G25460, AT3G25480, AT3G25493, AT3G25505, AT3G25510, AT3G25550, AT3G25580, AT3G25640, AT3G25670,
AT3G25750, AT3G25880, AT3G25950, AT3G25970, AT3G26000, AT3G26010, AT3G26070, AT3G26080, AT3G26100, AT3G26115, AT3G26370, AT3G26380, AT3G26430, AT3G26450, AT3G26460, AT3G26470, AT3G26490, AT3G26540, AT3G26630, AT3G26760, AT3G26770, AT3G26782, AT3G26820, AT3G26860, AT3G26870,
AT3G26880, AT3G26910, AT3G26920, AT3G26922, AT3G26930, AT3G27040, AT3G27090, AT3G27140, AT3G27150, AT3G27185, AT3G27200, AT3G27210, AT3G27220, AT3G27270, AT3G27290, AT3G27320, AT3G27329, AT3G27330, AT3G27331, AT3G27390, AT3G27550, AT3G27600, AT3G27680, AT3G27700, AT3G27831,
AT3G27835, AT3G27910, AT3G27950, AT3G28200, AT3G28223, AT3G28250, AT3G28280, AT3G28330, AT3G28410, AT3G28430, AT3G28510, AT3G28520, AT3G28540, AT3G28560, AT3G28570, AT3G28580, AT3G28600, AT3G28610, AT3G28640, AT3G28850, AT3G28870, AT3G28940, AT3G28950, AT3G29000, AT3G29040,
AT3G29050, AT3G29075, AT3G29230, AT3G29260, AT3G29310, AT3G29375, AT3G29580, AT3G29636, AT3G29690, AT3G29740, AT3G29800, AT3G29830, AT3G30200, AT3G30300, AT3G30430, AT3G30805, AT3G31430, AT3G31900, AT3G32090, AT3G32280, AT3G32330, AT3G32410, AT3G32420, AT3G32980, AT3G33187,
AT3G42060, AT3G42153, AT3G42180, AT3G42570, AT3G42628, AT3G42630, AT3G42770, AT3G42800, AT3G43120, AT3G43220, AT3G43410, AT3G43415, AT3G43550, AT3G43570, AT3G43710, AT3G43740, AT3G43840, AT3G44060, AT3G44080, AT3G44090, AT3G44120, AT3G44130, AT3G44180, AT3G44220, AT3G44240,
AT3G44326, AT3G44370, AT3G44450, AT3G44695, AT3G44700, AT3G44710, AT3G44770, AT3G44785, AT3G44790, AT3G44800, AT3G44805, AT3G44810, AT3G44820, AT3G44970, AT3G45090, AT3G45093, AT3G45220, AT3G45400, AT3G45450, AT3G45470, AT3G45540, AT3G45577, AT3G45580, AT3G45750, AT3G45760,
AT3G45950, AT3G46050, AT3G46110, AT3G46240, AT3G46260, AT3G46270, AT3G46280, AT3G46350, AT3G46500, AT3G46610, AT3G46630, AT3G46710, AT3G46730, AT3G46910, AT3G47020, AT3G47030, AT3G47120, AT3G47130, AT3G47140, AT3G47150, AT3G47200, AT3G47210, AT3G47250, AT3G47380, AT3G47480,
AT3G47530, AT3G47540, AT3G47660, AT3G47670, AT3G47680, AT3G47830, AT3G47840, AT3G47920, AT3G47940, AT3G48187, AT3G48220, AT3G48460, AT3G48620, AT3G48760, AT3G48810, AT3G48820, AT3G48880, AT3G48940, AT3G48970, AT3G49020, AT3G49030, AT3G49040, AT3G49045, AT3G49055, AT3G49070,
AT3G49140, AT3G49142, AT3G49150, AT3G49155, AT3G49160, AT3G49210, AT3G49220, AT3G49420, AT3G49440, AT3G49450, AT3G49480, AT3G49510, AT3G49520, AT3G49560, AT3G49710, AT3G49730, AT3G49790, AT3G49900, AT3G49970, AT3G49980, AT3G50090, AT3G50120, AT3G50130, AT3G50140, AT3G50150,
AT3G50160, AT3G50170, AT3G50180, AT3G50190, AT3G50390, AT3G50400, AT3G50420, AT3G50710, AT3G50780, AT3G50790, AT3G50810, AT3G50840, AT3G50925, AT3G50940, AT3G51070, AT3G51120, AT3G51171, AT3G51200, AT3G51220, AT3G51250, AT3G51290, AT3G51320, AT3G51390, AT3G51530, AT3G51710,
AT3G51720, AT3G52030, AT3G52120, AT3G52155, AT3G52320, AT3G52330, AT3G52470, AT3G52510, AT3G52526, AT3G52660, AT3G52680, AT3G52690, AT3G52740, AT3G52800, AT3G52870, AT3G52950, AT3G53010, AT3G53040, AT3G53100, AT3G53170, AT3G53360, AT3G53550, AT3G53560, AT3G53690, AT3G53770

Identifier: 35
Child terms with annotated genes: not assigned > annotated (6381); not assigned > not annotated (7556)
